Aestuariibaculum sp. YM273

Carbohydrate-active enzymes of this genome, by CAZy family (locus or protein name [GenBank protein]).
Taxonomy ID: 3070659
Lineage: cellular organisms; Bacteria; Pseudomonadati; FCB group; Bacteroidota/Chlorobiota group; Bacteroidota; Flavobacteriia; Flavobacteriales; Flavobacteriaceae; Aestuariibaculum; unclassified Aestuariibaculum
Glycoside Hydrolases (GH) in 115 proteins; GlycosylTransferases (GT) in 60 proteins; Polysaccharide Lyases (PL) in 14 proteins; Carbohydrate Esterases (CE) in 14 proteins; Carbohydrate-Binding Modules (CBM) in 21 proteins

GH2 (12): RBH94_03775 [WMI66286.1]; RBH94_00700 [WMI65695.1]; RBH94_00760 [WMI65707.1]; RBH94_03375 [WMI66206.1]; RBH94_14900 [WMI65339.1]; RBH94_03765 [WMI66284.1]; RBH94_06290 [WMI66770.1]; RBH94_03505 [WMI66232.1]; RBH94_03825 [WMI66296.1]; RBH94_03515 [WMI66234.1]; RBH94_14230 [WMI65209.1]; RBH94_10230 [WMI64437.1]
GH2+CBM57+CBM97 (1): RBH94_03380 [WMI66207.1]
GH3 (5): RBH94_00240 [WMI65604.1]; RBH94_11385 [WMI64660.1]; RBH94_12730 (BglX) [WMI64921.1]; RBH94_12260 [WMI64832.1]; RBH94_14020 [WMI65167.1]
GH5 (1): RBH94_13660 (fragment) [WMI67134.1]
GH13 (2): RBH94_11830 [WMI64748.1]; RBH94_11825 [WMI64747.1]
GH16 (2): RBH94_00735 [WMI65702.1]; RBH94_12725 [WMI64920.1]
GH18 (1): RBH94_14060 [WMI65175.1]
GH20 (4): RBH94_04910 [WMI66502.1]; RBH94_03890 [WMI66308.1]; RBH94_14040 [WMI65171.1]; RBH94_08705 [WMI64150.1]
GH23 (1): RBH94_10765 [WMI64541.1]
GH23+CBM50+CBM50 (1): RBH94_05655 [WMI66647.1]
GH27 (1): RBH94_08750 [WMI64158.1]
GH27+CBM51 (1): RBH94_00715 [WMI65698.1]
GH28 (7): RBH94_07585 [WMI67007.1]; RBH94_03750 [WMI66281.1]; RBH94_03795 [WMI66290.1]; RBH94_03675 [WMI66266.1]; RBH94_03430 [WMI66217.1]; RBH94_03695 [WMI66270.1]; RBH94_12925 [WMI64959.1]
GH29 (6): RBH94_07865 [WMI67058.1]; RBH94_07870 [WMI67059.1]; RBH94_10235 [WMI64438.1]; RBH94_14035 [WMI65170.1]; RBH94_14100 [WMI65183.1]; RBH94_14025 [WMI65168.1]
GH30 (1): RBH94_00780 [WMI65711.1]
GH31 (1): RBH94_05920 [WMI66698.1]
GH32 (1): RBH94_12110 [WMI64803.1]
GH33 (1): RBH94_03390 [WMI66209.1]
GH36 (1): RBH94_12095 [WMI64800.1]
GH43 (9): RBH94_06305 [WMI66773.1]; RBH94_06310 [WMI66774.1]; RBH94_03830 [WMI66297.1]; RBH94_00710 [WMI65697.1]; RBH94_00725 [WMI65700.1]; RBH94_00720 [WMI65699.1]; RBH94_03425 [WMI66216.1]; RBH94_06300 [WMI66772.1]; RBH94_10385 [WMI64467.1]
GH43+CBM32 (1): RBH94_14295 [WMI65222.1]
GH43+CBM61 (1): RBH94_03815 [WMI66294.1]
GH43+CBM91 (2): RBH94_03560 [WMI66243.1]; RBH94_03690 [WMI66269.1]
GH43+GH43 (1): RBH94_00730 [WMI65701.1]
GH51 (2): RBH94_06295 [WMI66771.1]; RBH94_06320 [WMI67105.1]
GH65 (1): RBH94_11820 [WMI64746.1]
GH73+CBM50 (1): RBH94_08990 [WMI64204.1]
GH78 (3): RBH94_03520 [WMI66235.1]; RBH94_03395 [WMI66210.1]; RBH94_03415 [WMI66214.1]
GH88 (2): RBH94_00765 [WMI65708.1]; RBH94_07970 [WMI67078.1]
GH92 (4): RBH94_14080 [WMI65179.1]; RBH94_14050 [WMI65173.1]; RBH94_14015 [WMI65166.1]; RBH94_14030 [WMI65169.1]
GH95 (3): RBH94_03405 [WMI66212.1]; RBH94_03705 [WMI66272.1]; RBH94_11255 [WMI64634.1]
GH97 (3): RBH94_14270 [WMI65217.1]; RBH94_11835 [WMI64749.1]; RBH94_14275 [WMI65218.1]
GH105 (2): RBH94_03685 [WMI66268.1]; RBH94_03810 [WMI66293.1]
GH106 (2): RBH94_03500 [WMI66231.1]; RBH94_03805 [WMI66292.1]
GH109 (1): RBH94_00870 [WMI65728.1]
GH113 (1): RBH94_03165 [WMI66165.1]
GH115 (1): RBH94_03820 [WMI66295.1]
GH117 (4): RBH94_03740 [WMI66279.1]; RBH94_03350 [WMI66201.1]; RBH94_13650 [WMI65096.1]; RBH94_11250 [WMI64633.1]
GH127 (2): RBH94_03480 [WMI66227.1]; RBH94_14360 [WMI65235.1]
GH130 (1): RBH94_14070 [WMI65177.1]
GH137 (1): RBH94_03510 [WMI66233.1]
GH138 (1): RBH94_03385 [WMI66208.1]
GH139 (1): RBH94_03490 [WMI66229.1]
GH140 (1): RBH94_03435 [WMI66218.1]
GH141 (1): RBH94_03535 [WMI66238.1]
GH142 (1): RBH94_03400 [WMI66211.1]
GH143 (2): RBH94_03420 [WMI66215.1]; RBH94_14105 [WMI65184.1]
GH146 (2): RBH94_06315 [WMI66775.1]; RBH94_14315 [WMI65226.1]
GH154 (2): RBH94_00695 [WMI65694.1]; RBH94_07965 [WMI67077.1]
GH159 (1): RBH94_03785 [WMI66288.1]
GH171 (1): RBH94_01860 [WMI65913.1]
GHnc (2): RBH94_03185 [WMI66169.1]; RBH94_10580 [WMI64506.1]
GT2 (30): RBH94_01435 [WMI65837.1]; RBH94_01345 [WMI65819.1]; RBH94_15915 [WMI65537.1]; RBH94_01925 [WMI65926.1]; RBH94_00325 [WMI65621.1]; RBH94_01355 [WMI65821.1]; RBH94_01385 [WMI65827.1]; RBH94_01575 [WMI65864.1]; RBH94_00320 [WMI65620.1]; RBH94_01935 [WMI65928.1]; RBH94_01920 [WMI65925.1]; RBH94_01375 [WMI65825.1]; RBH94_00330 [WMI65622.1]; RBH94_01400 [WMI65830.1]; RBH94_01360 [WMI65822.1]; RBH94_01300 [WMI65810.1]; RBH94_01290 [WMI65808.1]; RBH94_15960 [WMI65546.1]; RBH94_01370 [WMI65824.1]; RBH94_03175 [WMI66167.1]; RBH94_02945 [WMI66125.1]; RBH94_04215 [WMI66369.1]; RBH94_03180 [WMI66168.1]; RBH94_05520 [WMI66620.1]; RBH94_05565 [WMI66629.1]; RBH94_01365 [WMI65823.1]; RBH94_03985 [WMI66325.1]; RBH94_01915 [WMI65924.1]; RBH94_11510 [WMI64685.1]; RBH94_10715 [WMI64532.1]
GT4 (13): RBH94_01395 [WMI65829.1]; RBH94_05540 [WMI66624.1]; RBH94_01380 [WMI65826.1]; RBH94_01410 [WMI65832.1]; RBH94_01270 [WMI65804.1]; RBH94_05555 [WMI66627.1]; RBH94_05575 [WMI66631.1]; RBH94_01405 [WMI65831.1]; RBH94_01305 [WMI65811.1]; RBH94_01280 [WMI65806.1]; RBH94_01285 [WMI65807.1]; RBH94_10585 [WMI64507.1]; RBH94_11390 (BshA) [WMI64661.1]
GT5 (2): RBH94_04835 (fragment) [WMI66487.1]; RBH94_05935 [WMI66701.1]
GT9 (2): RBH94_05485 [WMI66613.1]; RBH94_13460 [WMI65060.1]
GT19 (1): RBH94_09210 (LpxB) [WMI64241.1]
GT28 (1): RBH94_09285 (MurG) [WMI64255.1]
GT30 (1): RBH94_07665 [WMI67019.1]
GT51 (3): RBH94_04685 [WMI66459.1]; RBH94_05290 [WMI66575.1]; RBH94_06090 (MtgA) [WMI66731.1]
GT119 (2): RBH94_09280 [WMI64254.1]; RBH94_08210 (RodA) [WMI64053.1]
GTnc (5): RBH94_01340 [WMI65818.1]; RBH94_04165 [WMI66359.1]; RBH94_10915 [WMI64571.1]; RBH94_09800 [WMI64354.1]; RBH94_11730 [WMI64728.1]
PL1 (5): RBH94_03445 [WMI66220.1]; RBH94_03485 [WMI66228.1]; RBH94_03570 [WMI66245.1]; RBH94_03455 [WMI66222.1]; RBH94_03665 [WMI66264.1]
PL1+CBM77 (1): RBH94_02990 [WMI66134.1]
PL1+CE8 (1): RBH94_03670 [WMI66265.1]
PL4 (1): RBH94_03835 [WMI66298.1]
PL10 (2): RBH94_03730 (PelA) [WMI66277.1]; RBH94_03575 [WMI66246.1]
PL10+CE8 (1): RBH94_03555 (PelA) [WMI66242.1]
PL11 (1): RBH94_04420 [WMI66408.1]
PL22 (1): RBH94_03800 [WMI66291.1]
PL42 (1): RBH94_00770 [WMI65709.1]
CE4 (1): RBH94_07215 [WMI66942.1]
CE7 (1): RBH94_12920 [WMI64958.1]
CE8 (2): RBH94_03725 (fragment) [WMI66276.1]; RBH94_13980 [WMI65159.1]
CE11 (1): RBH94_13840 [WMI65131.1]
CE12 (3): RBH94_03715 [WMI66274.1]; RBH94_03760 [WMI66283.1]; RBH94_03550 [WMI66241.1]
CE12+CE12 (1): RBH94_03770 [WMI66285.1]
CE14 (1): RBH94_12495 (Bshb1) [WMI64876.1]
CE19 (1): RBH94_03410 [WMI66213.1]
CE20 (1): RBH94_03495 [WMI66230.1]
CBM13 (1): RBH94_06580 [WMI66824.1]
CBM32 (2): RBH94_00850 [WMI65724.1]; RBH94_00855 [WMI65725.1]
CBM48+GH13 (1): RBH94_05925 (GlgB) [WMI66699.1]
CBM50 (2): RBH94_08455 [WMI64101.1]; RBH94_13115 [WMI64996.1]
CBM50+CBM50+CBM50 (1): RBH94_15690 [WMI65494.1]
CBM88 (1): RBH94_14290 [WMI65221.1]
CBM98+CBM48+GH13 (1): RBH94_11785 [WMI64739.1]
CBMnc (1): RBH94_14065 [WMI65176.1]